MapMan bin: RNA biosynthesis > organelle machinery > RNA polymerase activities > plastid-encoded RNA polymerase (PEP) complex > regulatory co-factor components
Species: Cenchrus purpureus
Database: MapMan bin assignment (PLAZA 5.0)
Identifier: 15.6.1.2.3
Parent bin: RNA biosynthesis > organelle machinery > RNA polymerase activities > plastid-encoded RNA polymerase (PEP) complex
Child terms with annotated genes: RNA biosynthesis > organelle machinery > RNA polymerase activities > plastid-encoded RNA polymerase (PEP) complex > regulatory co-factor components > component TAC5 (1); RNA biosynthesis > organelle machinery > RNA polymerase activities > plastid-encoded RNA polymerase (PEP) complex > regulatory co-factor components > FSD2-interacting component PRDA1 (2); RNA biosynthesis > organelle machinery > RNA polymerase activities > plastid-encoded RNA polymerase (PEP) complex > regulatory co-factor components > component TAC7 (2); RNA biosynthesis > organelle machinery > RNA polymerase activities > plastid-encoded RNA polymerase (PEP) complex > regulatory co-factor components > component TAC9 (4); RNA biosynthesis > organelle machinery > RNA polymerase activities > plastid-encoded RNA polymerase (PEP) complex > regulatory co-factor components > component TAC13 (3); RNA biosynthesis > organelle machinery > RNA polymerase activities > plastid-encoded RNA polymerase (PEP) complex > regulatory co-factor components > component TAC16 (1); RNA biosynthesis > organelle machinery > RNA polymerase activities > plastid-encoded RNA polymerase (PEP) complex > regulatory co-factor components > component TAC17 (4); RNA biosynthesis > organelle machinery > RNA polymerase activities > plastid-encoded RNA polymerase (PEP) complex > regulatory co-factor components > component TAC18 (1); RNA biosynthesis > organelle machinery > RNA polymerase activities > plastid-encoded RNA polymerase (PEP) complex > regulatory co-factor components > component PRIN2 (1)

RNA biosynthesis > organelle machinery > RNA polymerase activities > plastid-encoded RNA polymerase (PEP) complex > regulatory co-factor components > component TAC5 (1):
- GWHGAORA062311

RNA biosynthesis > organelle machinery > RNA polymerase activities > plastid-encoded RNA polymerase (PEP) complex > regulatory co-factor components > FSD2-interacting component PRDA1 (2):
GWHGAORA020980 GWHGAORA063451

RNA biosynthesis > organelle machinery > RNA polymerase activities > plastid-encoded RNA polymerase (PEP) complex > regulatory co-factor components > component TAC7 (2):
GWHGAORA031918, GWHGAORA044548

RNA biosynthesis > organelle machinery > RNA polymerase activities > plastid-encoded RNA polymerase (PEP) complex > regulatory co-factor components > component TAC9 (4):
- GWHGAORA030154
- GWHGAORA030221
- GWHGAORA046158
- GWHGAORA046226

RNA biosynthesis > organelle machinery > RNA polymerase activities > plastid-encoded RNA polymerase (PEP) complex > regulatory co-factor components > component TAC13 (3):
- GWHGAORA020346
- GWHGAORA050308
- GWHGAORA050341

RNA biosynthesis > organelle machinery > RNA polymerase activities > plastid-encoded RNA polymerase (PEP) complex > regulatory co-factor components > component TAC16 (1):
GWHGAORA012417

RNA biosynthesis > organelle machinery > RNA polymerase activities > plastid-encoded RNA polymerase (PEP) complex > regulatory co-factor components > component TAC17 (4):
- GWHGAORA021576
- GWHGAORA062934
- GWHGAORA030941
- GWHGAORA062957

RNA biosynthesis > organelle machinery > RNA polymerase activities > plastid-encoded RNA polymerase (PEP) complex > regulatory co-factor components > component TAC18 (1):
GWHGAORA052641

RNA biosynthesis > organelle machinery > RNA polymerase activities > plastid-encoded RNA polymerase (PEP) complex > regulatory co-factor components > component PRIN2 (1):
GWHGAORA064631
